Arginine and proline metabolism in Martelella endophytica YC6887
Subsystem of EMBL GEMs Martelella endophytica YC6887, a genome-scale metabolic model of Martelella endophytica YC6887. It holds 35 reactions and 29 genes.
The model file names no subsystems; reactions are grouped by the subsystem or pathway that their identifiers have in BiGG, VMH, KEGG or MetaCyc, so a group may be only a fragment of its pathway.

- N2-Acetyl-L-ornithine + H2O → Acetate + Ornithine in the cytosol. Acetylornithine deacetylase (EC 3.5.1.16), encoded by WP_045679581.1.
- Carbamoyl phosphate + Ornithine ⇌ L-Citrulline + H+ + Phosphate in the cytosol. Ornithine carbamoyltransferase (EC 2.1.3.3), encoded by WP_045680223.1 or WP_045680506.1.
- L-Aspartate + ATP + L-Citrulline → AMP + N(omega)-(L-Arginino)succinate + H+ + Diphosphate in the cytosol. Argininosuccinate synthase (EC 6.3.4.5), encoded by WP_045680403.1.
- N(omega)-(L-Arginino)succinate ⇌ L-Arginine + Fumarate in the cytosol. Argininosuccinate lyase (EC 4.3.2.1), encoded by WP_045683268.1 or WP_045683933.1.
- L-Arginine + Pyruvate ⇌ L-Alanine + 2-Oxoarginine in the cytosol. L Arginine pyruvate transaminase (EC 2.6.1.84), encoded by WP_045683994.1.
- H+ + 2-Oxoarginine → CO2 + 4-Guanidinobutanal in the cytosol. Oxoarginine decarboxylase (EC 4.1.1.75), encoded by WP_045683992.1.
- H2O + NAD+ + 4-Guanidinobutanal → 2 H+ + NADH + 4 Guanidinobutanoate in the cytosol. 4 Guanidinobutanoate (EC 1.2.1.54), no gene assigned.
- H2O + 4 Guanidinobutanoate → 4-Aminobutanoate + Urea in the cytosol. 4-Guanidinobutanoate amidinohydrolase (EC 3.5.3.7), no gene assigned.
- 4-Aminobutanoate + 2-Oxoglutarate → L-Glutamate + Succinic semialdehyde in the cytosol. 4-aminobutyrate transaminase (EC 2.6.1.19), encoded by WP_045679451.1 or WP_045680504.1.
- Acetyl-CoA + L-Glutamate → N-Acetyl-L-glutamate + CoA + H+ in the cytosol. N-acetylglutamate synthase (EC 2.3.1.1), encoded by WP_045680572.1.
- N-Acetyl-L-glutamate + ATP → N-Acetyl-L-glutamyl 5-phosphate + ADP in the cytosol. Acetylglutamate kinase (EC 2.7.2.8), encoded by WP_045683648.1.
- N-Acetyl-L-glutamate 5-semialdehyde + NADP+ + Phosphate ⇌ N-Acetyl-L-glutamyl 5-phosphate + H+ + NADPH in the cytosol. N-acetyl-g-glutamyl-phosphate reductase (EC 1.2.1.38), encoded by WP_045682362.1.
- N2-Acetyl-L-ornithine + 2-Oxoglutarate ⇌ N-Acetyl-L-glutamate 5-semialdehyde + L-Glutamate in the cytosol. Acetylornithine transaminase (EC 2.6.1.11), encoded by WP_045680504.1.
- N-Acetyl-L-glutamate 5-semialdehyde + H2O → Acetate + L-Glutamate 5-semialdehyde in the cytosol. N-acetylornithine deacetylase, encoded by WP_045679581.1.
- L-Glutamate 5-semialdehyde → 1-Pyrroline-5-carboxylate + H+ + H2O in the cytosol. L-glutamate 5-semialdehyde dehydratase (spontaneous), spontaneous (no gene).
- 1-Pyrroline-5-carboxylate + 2 H2O + NAD+ → L-Glutamate + H+ + NADH in the cytosol. 1-pyrroline-5-carboxylate dehydrogenase (EC 1.5.1.12), encoded by WP_045684999.1.
- ATP + L-Glutamate → ADP + L-Glutamate 5-phosphate in the cytosol. Glutamate 5-kinase (EC 2.7.2.11), encoded by WP_045679054.1.
- L-Glutamate 5-phosphate + H+ + NADPH → L-Glutamate 5-semialdehyde + NADP+ + Phosphate in the cytosol. Glutamate-5-semialdehyde dehydrogenase (EC 1.2.1.41), encoded by WP_045679055.1.
- 1-Pyrroline-5-carboxylate + 2 H+ + NADPH → NADP+ + L-Proline in the cytosol. Pyrroline-5-carboxylate reductase (EC 1.5.1.2), encoded by WP_045681104.1.
- FAD + L-Proline → 1-Pyrroline-5-carboxylate + FADH2 + H+ in the cytosol. Proline dehydrogenase (EC 1.5.99.8), encoded by WP_045684999.1.
- H+ + NADH + Succinic semialdehyde ⇌ Gamma-hydroxybutyrate + NAD+ in the cytosol. Gamma-hydroxybutyrate dehydrogenase (NADH) (EC 1.1.1.61), no gene assigned.
- H2O + NAD+ + Succinic semialdehyde → 2 H+ + NADH + Succinate in the cytosol. Succinate-semialdehyde dehydrogenase (NAD) (EC 1.2.1.24), encoded by WP_045681450.1.
- H2O + NADP+ + Succinic semialdehyde → 2 H+ + NADPH + Succinate in the cytosol. Succinate-semialdehyde dehydrogenase (NADP) (EC 1.2.1.79), encoded by WP_045680716.1 or WP_045681450.1.
- L-Arginine + Succinyl-CoA → CoA + H+ + N2-Succinyl-L-arginine in the cytosol. Arginine succinyltransferase (EC 2.3.1.109), no gene assigned.
- 2 H+ + 2 H2O + N2-Succinyl-L-arginine → CO2 + 2 Ammonium + N2-Succinyl-L-ornithine in the cytosol. Succinylarginine dihydrolase (EC 3.5.3.23), encoded by WP_045680504.1.
- 2-Oxoglutarate + N2-Succinyl-L-ornithine → L-Glutamate + N2-Succinyl-L-glutamate 5-semialdehyde in the cytosol. Succinylornithine transaminase (EC 2.6.1.81), encoded by WP_045680504.1.
- H2O + NAD+ + N2-Succinyl-L-glutamate 5-semialdehyde → 2 H+ + NADH + N2-Succinyl-L-glutamate in the cytosol. Succinylglutamic semialdehyde dehydrogenase (EC 1.2.1.71), no gene assigned.
- H2O + N2-Succinyl-L-glutamate → L-Glutamate + Succinate in the cytosol. Succinylglutamate desuccinylase (EC 3.5.1.96), no gene assigned.
- Ornithine → Ammonium + L-Proline in the cytosol. Ornithine cyclodeaminase (EC 4.3.1.12), encoded by WP_045680848.1 or WP_045684674.1.
- H+ + Ornithine → CO2 + Putrescine in the cytosol. Ornithine Decarboxylase (EC 4.1.1.17), encoded by WP_045680497.1.
- 2-Oxoglutarate + Putrescine → 4-Aminobutanal + L-Glutamate in the cytosol. Putrescine Transaminase (EC 2.6.1.82), no gene assigned.
- 4-Aminobutanal + H2O + NAD+ → 4-Aminobutanoate + 2 H+ + NADH in the cytosol. Aminobutyraldehyde dehydrogenase (EC 1.2.1.3), encoded by WP_045679406.1 or WP_045679849.1.
- 2-Oxoglutarate + Ornithine → L-Glutamate + L-Glutamate 5-semialdehyde in the cytosol. Ornithine transaminase (EC 2.6.1.13), encoded by WP_045680504.1.
- H2O + L-Prolinylglycine → Glycine + L-Proline in the cytosol. Aminopeptidase (pro-gly), encoded by WP_045682352.1 or WP_045685216.1 or WP_045685591.1.
- 2 ATP + L-Glutamine + H2O + Bicarbonate → 2 ADP + Carbamoyl phosphate + L-Glutamate + 2 H+ + Phosphate in the cytosol. Carbamoyl-phosphate synthase (glutamine-hydrolysing) (EC 6.3.5.5), encoded by WP_045681156.1 or (WP_045681150.1 and WP_045681156.1).

Genes: WP_045679451.1, WP_045680504.1, WP_045679406.1, WP_045679849.1, WP_045683648.1, WP_045680572.1, WP_045679581.1, WP_045682362.1, WP_045682352.1, WP_045685216.1, WP_045685591.1, WP_045683268.1, WP_045683933.1, WP_045680403.1, WP_045683994.1, WP_045681156.1, WP_045681150.1, WP_045679055.1, WP_045679054.1, WP_045683992.1, WP_045680223.1, WP_045680506.1, WP_045680848.1, WP_045684674.1, WP_045680497.1, WP_045684999.1, WP_045681104.1, WP_045681450.1, WP_045680716.1